Tetrahydrofolate biosynthesis in Providencia burhodogranariea DSM 19968

Class: Cofactor biosynthesis. Proteins placed by automatic annotation (unreviewed entries).

Sub-pathway: 2-amino-4-hydroxy-6-hydroxymethyl-7,8-dihydropteridine diphosphate from 7,8-dihydroneopterin triphosphate
Step 3 of 4: dihydroneopterin aldolase (EC 4.1.2.25); 7,8-dihydroneopterin epimerase (EC 5.1.99.8). Genes: folB (OOA_13602, K8WPS8)
  7,8-dihydroneopterin = 6-hydroxymethyl-7,8-dihydropterin + glycolaldehyde [RHEA:10540]
  7,8-dihydroneopterin = 7,8-dihydromonapterin [RHEA:45328]

Sub-pathway: 7,8-dihydrofolate from 2-amino-4-hydroxy-6-hydroxymethyl-7,8-dihydropteridine diphosphate and 4-aminobenzoate
Step 1 of 2: dihydropteroate synthase (EC 2.5.1.15). Genes: folP (OOA_11408, K8WUN6)
  (7,8-dihydropterin-6-yl)methyl diphosphate + 4-aminobenzoate = 7,8-dihydropteroate + diphosphate [RHEA:19949]
Step 2 of 2: tetrahydrofolate synthase (EC 6.3.2.17); dihydrofolate synthase (EC 6.3.2.12). Genes: OOA_03259 (K8X2F5)
  (6S)-5,6,7,8-tetrahydrofolyl-(gamma-L-Glu)(n) + L-glutamate + ATP = (6S)-5,6,7,8-tetrahydrofolyl-(gamma-L-Glu)(n+1) + ADP + phosphate + H(+) [RHEA:10580]
  7,8-dihydropteroate + L-glutamate + ATP = 7,8-dihydrofolate + ADP + phosphate + H(+) [RHEA:23584]
  (6R)-5,10-methylenetetrahydrofolyl-(gamma-L-Glu)(n) + L-glutamate + ATP = (6R)-5,10-methylenetetrahydrofolyl-(gamma-L-Glu)(n+1) + ADP + phosphate + H(+) [RHEA:51912]
  10-formyltetrahydrofolyl-(gamma-L-Glu)(n) + L-glutamate + ATP = 10-formyltetrahydrofolyl-(gamma-L-Glu)(n+1) + ADP + phosphate + H(+) [RHEA:51904]

Sub-pathway: 5,6,7,8-tetrahydrofolate from 7,8-dihydrofolate
Step 1 of 1: dihydrofolate reductase (EC 1.5.1.3). Genes: folA (OOA_13707, K8WE24)
  (6S)-5,6,7,8-tetrahydrofolate + NADP(+) = 7,8-dihydrofolate + NADPH + H(+) [RHEA:15009]

Not placed at a step:
Other members. Genes: OOA_00545 (K8X988)
